TRNA-queuosine biosynthesis in Mariniflexile fucanivorans

Class: tRNA modification. Proteins placed by automatic annotation (unreviewed entries).

Member: tRNA-guanosine(34) preQ1 transglycosylase (EC 2.4.2.29). Genes: tgt (EV196_11614, A0A4R1R993)
  7-aminomethyl-7-carbaguanine + guanosine(34) in tRNA = 7-aminomethyl-7-carbaguanosine(34) in tRNA + guanine [RHEA:24104]
Member: S-adenosylmethionine:tRNA ribosyltransferase-isomerase (EC 2.4.99.17). Genes: queA (EV196_10960, A0A4R1RCD4)
  7-aminomethyl-7-carbaguanosine(34) in tRNA + S-adenosyl-L-methionine = epoxyqueuosine(34) in tRNA + adenine + L-methionine + 2 H(+) [RHEA:32155]
Member: epoxyqueuosine reductase (EC 1.17.99.6). Genes: queG (EV196_101486, A0A4R1RRJ8)
  epoxyqueuosine(34) in tRNA + AH2 = queuosine(34) in tRNA + A + H2O [RHEA:32159]
